MapMan bin: Solute transport > carrier-mediated transport > MFS superfamily > OCT family > organic cation transporter (OCT)
Species: Micromonas commoda
Database: MapMan bin assignment (PLAZA 5.0)
Identifier: 24.2.2.3.2
Parent bin: Solute transport > carrier-mediated transport > MFS superfamily > OCT family

Genes assigned to this bin (1):
- MCO14G329
